A KEGG organism pathway
Organism: Ylistrum balloti (Ballot's saucer scallop) (Eukaryotes > Animals > other Protostomes > Mollusks)
Genes are placed on KEGG's reference pathway by orthology. The organism may not use every step.
Only part of this genome's gene assignments is listed here.

Reaction sequence 1 (genes listed for only part of it)
1. D-Fructose 6-phosphate + D-Glyceraldehyde 3-phosphate <=> D-Erythrose 4-phosphate + D-Xylulose 5-phosphate (R01067, EC 2.2.1.1). Catalysed by transketolase: 132558412.
2. D-Erythrose 4-phosphate + D-Fructose 6-phosphate <=> Sedoheptulose 7-phosphate + D-Glyceraldehyde 3-phosphate. Sedoheptulose 7-phosphate + D-Glyceraldehyde 3-phosphate <=> D-Erythrose 4-phosphate + D-Fructose 6-phosphate (R08575, EC 2.2.1.2). Catalysed by transaldolase: 132564481.
3. Sedoheptulose 7-phosphate + D-Glyceraldehyde 3-phosphate <=> D-Ribose 5-phosphate + D-Xylulose 5-phosphate (R01641, EC 2.2.1.1). Catalysed by transketolase: 132558412.
4. D-Xylulose 5-phosphate <=> D-Ribulose 5-phosphate. Reaction R01529.
5. D-Ribulose 5-phosphate <=> D-Ribose 5-phosphate. D-Ribose 5-phosphate <=> D-Ribulose 5-phosphate (R01056, EC 5.3.1.6). Catalysed by ribose 5-phosphate isomerase A: 132559237.

Reaction sequence 2 (genes listed for only part of it)
1. beta-D-Glucose 6-phosphate => D-Glucono-1,5-lactone 6-phosphate. beta-D-Glucose 6-phosphate + NADP+ <=> D-Glucono-1,5-lactone 6-phosphate + NADPH + H+ (R02736, EC 1.1.1.363, 1.1.1.49). Catalysed by glucose-6-phosphate 1-dehydrogenase: 132559957; hexose-6-phosphate dehydrogenase: 132548004. Alternatively: beta-D-Glucose 6-phosphate + NAD+ <=> D-Glucono-1,5-lactone 6-phosphate + NADH + H+ (R10907, EC 1.1.1.363). Catalysed by glucose-6-phosphate 1-dehydrogenase: 132559957.
2. D-Glucono-1,5-lactone 6-phosphate => 6-Phospho-D-gluconate. D-Glucono-1,5-lactone 6-phosphate + H2O <=> 6-Phospho-D-gluconate (R02035, EC 3.1.1.31). Catalysed by 6-phosphogluconolactonase: 132546037; hexose-6-phosphate dehydrogenase: 132548004.
3. 6-Phospho-D-gluconate => D-Ribulose 5-phosphate. Reaction R01528 or R10221.
4. D-Ribulose 5-phosphate <=> D-Xylulose 5-phosphate. Reaction R01529.
5. From the product of step 3: D-Ribulose 5-phosphate <=> D-Ribose 5-phosphate. Reaction R01056 (132559237), as in step 5 of reaction sequence 1.
6. D-Ribose 5-phosphate + D-Xylulose 5-phosphate <=> Sedoheptulose 7-phosphate + D-Glyceraldehyde 3-phosphate. Reaction R01641 (132558412), as in step 3 of reaction sequence 1.
7. Sedoheptulose 7-phosphate + D-Glyceraldehyde 3-phosphate <=> D-Erythrose 4-phosphate + D-Fructose 6-phosphate. Reaction R08575 (132564481), as in step 2 of reaction sequence 1.
8. D-Erythrose 4-phosphate + D-Xylulose 5-phosphate <=> D-Fructose 6-phosphate + D-Glyceraldehyde 3-phosphate. Reaction R01067 (132558412), as in step 1 of reaction sequence 1.
9. D-Fructose 6-phosphate <=> alpha-D-Glucose 6-phosphate. Reaction R13199.
10. alpha-D-Glucose 6-phosphate <=> beta-D-Glucose 6-phosphate. Reaction R02739.

Further reactions
D-Fructose 6-phosphate => D-Fructose 1,6-bisphosphate. ATP + D-Fructose 6-phosphate <=> ADP + D-Fructose 1,6-bisphosphate (R00756, EC 2.7.1.11). Catalysed by 6-phosphofructokinase 1: 132546560.
D-Ribose 5-phosphate <=> 5-Phospho-alpha-D-ribose 1-diphosphate. ATP + D-Ribose 5-phosphate <=> AMP + 5-Phospho-alpha-D-ribose 1-diphosphate (R01049, EC 2.7.6.1). Catalysed by ribose-phosphate pyrophosphokinase: 132545212.
D-Fructose 1,6-bisphosphate => D-Fructose 6-phosphate. D-Fructose 1,6-bisphosphate + H2O <=> D-Fructose 6-phosphate + Orthophosphate (R00762, EC 3.1.3.11). Catalysed by fructose-1,6-bisphosphatase I: 132559713.
D-Gluconic acid => 6-Phospho-D-gluconate. ATP + D-Gluconic acid <=> ADP + 6-Phospho-D-gluconate (R01737, EC 2.7.1.12). Catalysed by gluconokinase: 132562063.
D-Glycerate => 2-Phospho-D-glycerate. D-Glycerate + ATP <=> 2-Phospho-D-glycerate + ADP (R08572, EC 2.7.1.165). Catalysed by glycerate 2-kinase: 132552593.
D-Ribose <=> D-Ribose 5-phosphate. ATP + D-Ribose <=> ADP + D-Ribose 5-phosphate (R01051, EC 2.7.1.15). Catalysed by ribokinase: 132558399.
alpha-D-Ribose 1-phosphate <=> D-Ribose 5-phosphate (R01057, EC 5.4.2.2, 5.4.2.7). Catalysed by phosphoglucomutase: 132552481; phosphoglucomutase / phosphopentomutase: 132558289.
Sedoheptulose => Sedoheptulose 7-phosphate. ATP + Sedoheptulose <=> ADP + Sedoheptulose 7-phosphate (R01844, EC 2.7.1.14). Catalysed by sedoheptulokinase: 132550084.
2-Deoxy-D-ribose 1-phosphate <=> 2-Deoxy-D-ribose 5-phosphate (R02749, EC 5.4.2.7). Catalysed by phosphoglucomutase / phosphopentomutase: 132558289.
2-Deoxy-D-ribose 5-phosphate <=> D-Glyceraldehyde 3-phosphate. 2-Deoxy-D-ribose 5-phosphate <=> D-Glyceraldehyde 3-phosphate + Acetaldehyde (R01066, EC 4.1.2.4). Catalysed by deoxyribose-phosphate aldolase: 132549539.
Deoxyribose <=> 2-Deoxy-D-ribose 5-phosphate. 2-Deoxy-D-ribose 5-phosphate + ADP <=> Deoxyribose + ATP (R02750, EC 2.7.1.15). Catalysed by ribokinase: 132558399.

This pathway is Pentose phosphate pathway - Ylistrum balloti (Ballot's saucer scallop).
KEGG pathway yba00030
Class: Metabolism > Carbohydrate metabolism

The pentose phosphate pathway is a process of glucose turnover that produces NADPH as reducing equivalents and pentoses as essential parts of nucleotides. There are two different phases in the pathway. One is irreversible oxidative phase in which glucose-6P is converted to ribulose-5P by oxidative decarboxylation, and NADPH is generated. The other is reversible non-oxidative phase in which phosphorylated sugars are interconverted to generate xylulose-5P, ribulose-5P, and ribose-5P. Phosphoribosyl pyrophosphate (PRPP) formed from ribose-5P is an activated compound used in the biosynthesis of histidine and purine/pyrimidine nucleotides. This pathway map also shows the Entner-Doudoroff pathway where 6-P-gluconate is dehydrated and then cleaved into pyruvate and glyceraldehyde-3P.

Modules complete in this genome
PRPP biosynthesis, ribose-5P => PRPP (M00005)
Pentose phosphate pathway, non-oxidative phase, fructose-6P => ribose-5P (M00007)
